Acetyl-CoA biosynthesis in Paenilisteria riparia FSL S10-1204

Class: Metabolic intermediate biosynthesis. Proteins placed by automatic annotation (unreviewed entries).

Sub-pathway: acetyl-CoA from acetate
Step 1 of 2: acetate kinase (EC 2.7.2.1). Genes: ackA (PRIP_10839, W7D970)
  acetate + ATP = acetyl phosphate + ADP [RHEA:11352]
